EMBL GEMs Azospirillum lipoferum R1C: Glycine, serine, alanine, and threonine metabolism
Organism: Azospirillum lipoferum R1C
3 reactions and 3 genes.
The model file names no subsystems; reactions are grouped by the subsystem or pathway that their identifiers have in BiGG, VMH, KEGG or MetaCyc, so a group may be only a fragment of its pathway.

reaction | equation | compartment | EC | gene rule | PMID
HSDx | L-Homoserine + NAD+ <=> L-Aspartate 4-semialdehyde + H+ + NADH | cytosol | 1.1.1.3 | WP_085556003.1 | -
THRA2i: L-allo-Threonine Aldolase | L-Allo-threonine => Acetaldehyde + Glycine | cytosol | 4.1.2.5 | WP_085552230.1 or WP_085554894.1 | -
THRAi: Threonine aldolase | L-Threonine => Acetaldehyde + Glycine | cytosol | 4.1.2.5 | WP_085552230.1 or WP_085554894.1 | -

Genes: WP_085556003.1, WP_085552230.1, WP_085554894.1